4-amino-4-deoxy-beta-L-arabinose-lipid A biosynthesis in Kosakonia oryzendophytica

Class: Lipopolysaccharide metabolism. Proteins placed by automatic annotation (unreviewed entries).

Other members. Genes: arnT (GA0061071_106208, A0A1C4C301)
